L-arginine biosynthesis in Trinickia symbiotica

Class: Amino-acid biosynthesis. Proteins placed by automatic annotation (unreviewed entries).

Sub-pathway: N(2)-acetyl-L-ornithine from L-glutamate
Step 1 of 4: amino-acid N-acetyltransferase (EC 2.3.1.1). Genes: argA (C0Z20_23595, A0A2N7WX96)
  L-glutamate + acetyl-CoA = N-acetyl-L-glutamate + CoA + H(+) [RHEA:24292]
Step 1 of 4: amino-acid N-acetyltransferase (EC 2.3.1.1); glutamate N-acetyltransferase (EC 2.3.1.35). Genes: argJ (C0Z20_29650, A0A2N7WM83)
  L-glutamate + acetyl-CoA = N-acetyl-L-glutamate + CoA + H(+) [RHEA:24292]
  N(2)-acetyl-L-ornithine + L-glutamate = N-acetyl-L-glutamate + L-ornithine [RHEA:15349]
Step 2 of 4: acetylglutamate kinase (EC 2.7.2.8). Genes: argB (C0Z20_06900, A0A2N7X7C8)
  N-acetyl-L-glutamate + ATP = N-acetyl-L-glutamyl 5-phosphate + ADP [RHEA:14629]
Step 3 of 4: N-acetyl-gamma-glutamyl-phosphate reductase (EC 1.2.1.38). Genes: argC (C0Z20_26915, A0A2N7WS19)
  N-acetyl-L-glutamate 5-semialdehyde + phosphate + NADP(+) = N-acetyl-L-glutamyl 5-phosphate + NADPH + H(+) [RHEA:21588]
Step 4 of 4: acetylornithine transaminase (EC 2.6.1.11). Genes: argD (C0Z20_16580, A0A2N7X1N8), argD (C0Z20_15210, A0A2N7X3M1)
  N(2)-acetyl-L-ornithine + 2-oxoglutarate = N-acetyl-L-glutamate 5-semialdehyde + L-glutamate [RHEA:18049]

Sub-pathway: carbamoyl phosphate from bicarbonate
Step 1 of 1: carbamoyl-phosphate synthase (glutamine-hydrolyzing) (EC 6.3.5.5). Genes: carA (C0Z20_24690, A0A2N7WUY4)
  hydrogencarbonate + L-glutamine + 2 ATP + H2O = carbamoyl phosphate + L-glutamate + 2 ADP + phosphate + 2 H(+) [RHEA:18633]
  L-glutamine + H2O = L-glutamate + NH4(+) [RHEA:15889]
Step 1 of 1: carbamoyl-phosphate synthase (glutamine-hydrolyzing) (EC 6.3.5.5); carbamoyl-phosphate synthase (ammonia) (EC 6.3.4.16). Genes: carB (C0Z20_24695, A0A2N7WV49)
  hydrogencarbonate + L-glutamine + 2 ATP + H2O = carbamoyl phosphate + L-glutamate + 2 ADP + phosphate + 2 H(+) [RHEA:18633]
  hydrogencarbonate + NH4(+) + 2 ATP = carbamoyl phosphate + 2 ADP + phosphate + 2 H(+) [RHEA:18029]

Sub-pathway: L-arginine from L-ornithine and carbamoyl phosphate
Step 1 of 3: ornithine carbamoyltransferase (EC 2.1.3.3). Genes: argF (C0Z20_25425, A0A2N7WTB9)
  carbamoyl phosphate + L-ornithine = L-citrulline + phosphate + H(+) [RHEA:19513]
Step 2 of 3: argininosuccinate synthase (EC 6.3.4.5). Genes: argG (C0Z20_25430, A0A2N7WTL9)
  L-citrulline + L-aspartate + ATP = 2-(N(omega)-L-arginino)succinate + AMP + diphosphate + H(+) [RHEA:10932]
Step 3 of 3: argininosuccinate lyase (EC 4.3.2.1). Genes: argH (C0Z20_14815, A0A2N7X2Y7)
  2-(N(omega)-L-arginino)succinate = fumarate + L-arginine [RHEA:24020]
